Pathway: O-Antigen nucleotide sugar biosynthesis - Eriocheir sinensis (Chinese mitten crab)
KEGG pathway esn00541
Organism: Eriocheir sinensis (Chinese mitten crab) (Eukaryotes > Animals > other Arthropods > Crustaceans)
Projected from a reference pathway through KEGG orthologs, so not all of it need apply to this organism.
Class: Metabolism > Glycan biosynthesis and metabolism

## GDP-L-Fuc biosynthesis, GDP-Man => GDP-L-Fuc (module M01016, complete in this genome)
Step 1: GDP-mannose => GDP-4-dehydro-6-deoxy-D-mannose. GDP-mannose <=> GDP-4-dehydro-6-deoxy-D-mannose + H2O (R00888, EC 4.2.1.47). Catalysed by GDPmannose 4,6-dehydratase: Gmd (126993674).
Step 2: GDP-4-dehydro-6-deoxy-D-mannose => GDP-L-fucose. GDP-L-fucose + NADP+ <=> GDP-4-dehydro-6-deoxy-D-mannose + NADPH + H+ (R05692, EC 1.1.1.271). Catalysed by GDP-L-fucose synthase: Gmer (127005574).

## Further reactions
  N-Acetyl-D-mannosamine 6-phosphate <=> N-Acetylneuraminate 9-phosphate. N-Acetylneuraminate 9-phosphate + Orthophosphate <=> N-Acetyl-D-mannosamine 6-phosphate + Phosphoenolpyruvate + H2O (R04435, EC 2.5.1.56, 2.5.1.57). Catalysed by sialic acid synthase: NANS (126997930).
  N-Acetylneuraminate <=> CMP-N-acetylneuraminate. CTP + N-Acetylneuraminate <=> Diphosphate + CMP-N-acetylneuraminate (R01117, EC 2.7.7.43). Catalysed by N-acylneuraminate/3-deoxy-D-glycero-D-galacto-nononate cytidylyltransferase: Csas (126980384).
  D-Mannose 6-phosphate => 3-Deoxy-D-glycero-D-galacto-non-2-ulopyranosonate 9-phosphate. Phosphoenolpyruvate + D-Mannose 6-phosphate + H2O <=> 3-Deoxy-D-glycero-D-galacto-non-2-ulopyranosonate 9-phosphate + Orthophosphate (R11439, EC 2.5.1.132). Catalysed by sialic acid synthase: NANS.
  3-Deoxy-D-glycero-D-galacto-non-2-ulopyranosonate => CMP-3-deoxy-D-glycero-D-galacto-non-2-ulopyranosonate. CTP + 3-Deoxy-D-glycero-D-galacto-non-2-ulopyranosonate <=> Diphosphate + CMP-3-deoxy-D-glycero-D-galacto-non-2-ulopyranosonate (R11441, EC 2.7.7.92). Catalysed by N-acylneuraminate/3-deoxy-D-glycero-D-galacto-nononate cytidylyltransferase: Csas.
  D-Mannose 1-phosphate <=> GDP-mannose. GTP + D-Mannose 1-phosphate <=> Diphosphate + GDP-mannose (R00885, EC 2.7.7.13). Catalysed by mannose-1-phosphate guanylyltransferase: Gmppb (126998578), Gmppa (127005525).
  N-Glycoloyl-neuraminate <=> CMP-N-glycoloylneuraminate. CTP + N-Glycoloyl-neuraminate <=> Diphosphate + CMP-N-glycoloylneuraminate (R04215, EC 2.7.7.43). Catalysed by N-acylneuraminate/3-deoxy-D-glycero-D-galacto-nononate cytidylyltransferase: Csas.
  Ferricytochrome b5 => Ferrocytochrome b5. NADH + 2 Ferricytochrome b5 <=> NAD+ + 2 Ferrocytochrome b5 + H+ (R00100, EC 1.6.2.2). Catalysed by cytochrome-b5 reductase: 126980477, 126987384.
  N-Acetylneuraminate => N-Acetyl-D-mannosamine. N-Acetylneuraminate <=> N-Acetyl-D-mannosamine + Pyruvate (R01811, EC 4.1.3.3). Catalysed by N-acetylneuraminate lyase: 127001714.
  D-Glucose 1-phosphate <=> UDP-glucose. UTP + D-Glucose 1-phosphate <=> Diphosphate + UDP-glucose (R00289, EC 2.7.7.9). Catalysed by UTP--glucose-1-phosphate uridylyltransferase: 126981733, UGP (127008622).
  N-Acetyl-alpha-D-glucosamine 1-phosphate => UDP-N-acetyl-alpha-D-glucosamine. UTP + N-Acetyl-alpha-D-glucosamine 1-phosphate <=> Diphosphate + UDP-N-acetyl-alpha-D-glucosamine (R00416, EC 2.7.7.23). Catalysed by UDP-N-acetylglucosamine/UDP-N-acetylgalactosamine diphosphorylase: mmy (126982134).

## Modules complete in this genome
  GDP-L-Fuc biosynthesis, GDP-Man => GDP-L-Fuc (M01016)
